Organism: Mus musculus (translated from human by orthology)
Modification: phosphorylation

Substrates and sites (the sources may list a subunit or partner of the modifying enzyme):
Map2k1: Ser218 [SIGNOR; PMID 8131746]; Ser222 [SIGNOR; PMID 8413257]; Ser248 [SIGNOR; PMID 8413257]; Ser252 [SIGNOR; PMID 8413257]
Map2k2: Ser222 [SIGNOR; PMID 8668348]; Ser226 [SIGNOR; PMID 8668348]
Mapk7: Tyr221 [SIGNOR; PMID 29483645]

Enzyme: Braf
Protein name: Serine/threonine-protein kinase B-raf